Phosphatidylethanolamine biosynthesis in Phialocephala subalpina

Class: Phospholipid metabolism. Proteins placed by automatic annotation (unreviewed entries).

Sub-pathway: phosphatidylethanolamine from CDP-diacylglycerol
Step 1 of 2: CDP-diacylglycerol--serine O-phosphatidyltransferase (EC 2.7.8.8). Genes: PAC_07295 (A0A1L7WXB4)
  a CDP-1,2-diacyl-sn-glycerol + L-serine = a 1,2-diacyl-sn-glycero-3-phospho-L-serine + CMP + H(+) [RHEA:16913]
Step 2 of 2: phosphatidylserine decarboxylase (EC 4.1.1.65). Genes: PSD2 (PAC_03249, A0A1L7WKS4), PSD1 (PAC_16013, A0A1L7XM49)
  a 1,2-diacyl-sn-glycero-3-phospho-L-serine + H(+) = a 1,2-diacyl-sn-glycero-3-phosphoethanolamine + CO2 [RHEA:20828]

Not placed at a step:
Other members. Genes: PAC_07944 (A0A1L7WZ63), PAC_10312 (A0A1L7X5V7)
